# Salmonella enterica subsp. enterica serovar Enteritidis str. EC20110360

Carbohydrate-active enzymes of this genome, by CAZy family (locus or protein name [GenBank protein]).
Taxonomy ID: 1244118
Lineage: cellular organisms; Bacteria; Pseudomonadati; Pseudomonadota; Gammaproteobacteria; Enterobacterales; Enterobacteriaceae; Salmonella; Salmonella enterica; Salmonella enterica subsp. enterica; Salmonella enterica subsp. enterica serovar Enteritidis
Glycoside Hydrolases (GH) in 48 proteins; GlycosylTransferases (GT) in 43 proteins; Carbohydrate Esterases (CE) in 3 proteins; Carbohydrate-Binding Modules (CBM) in 12 proteins

GH1
  AU23_20920 [AHO57033.1]
  AU23_16785 [AHO56332.1]
GH3
  AU23_12200 [AHO55555.1]
  AU23_10635 [AHO55283.1]
GH4
  AU23_09975 [AHO55170.1]
  AU23_23780 [AHO57495.1]
GH8
  AU23_19985 [AHO56875.1]
GH13
  AU23_06060 [AHO54493.1]
  AU23_20280 (MalS) [AHO56925.1]
  AU23_24515 [AHO57624.1]
  AU23_08650 [AHO54934.1]
GH18+CBM5
  AU23_00085 [AHO53483.1]
GH19
  AU23_06710 (fragment) [AHO54604.1]
GH19+CBM73
  AU23_01350 [AHO53705.1]
GH23
  AU23_07160 (EmtA) [AHO54676.1]
  AU23_25315 [AHO57745.1]
  AU23_14500 [AHO55939.1]
  AU23_15790 [AHO56155.1]
  AU23_17160 (MltC) [AHO56394.1]
GH23+CBM50+CBM50
  AU23_01495 (MltD) [AHO53725.1]
GH24
  AU23_15025 [AHO56023.1]
  AU23_19910 (fragment) [AHO56863.1]
  AU23_06620 [AHO54591.1]
GH31
  AU23_00220 [AHO53506.1]
  AU23_22255 [AHO57248.1]
  AU23_20750 [AHO57011.1]
GH33
  AU23_10385 [AHO55243.1]
GH37
  AU23_19900 (TreF) [AHO56861.1]
  AU23_07175 (TreA) [AHO54679.1]
GH43
  AU23_00865 [AHO53617.1]
GH73
  AU23_10790 (FlgJ) [AHO55311.1]
  AU23_20270 [AHO56924.1]
GH77
  AU23_19425 (MalQ) [AHO56774.1]
GH102
  AU23_16425 (MltA) [AHO56270.1]
GH103
  AU23_15535 [AHO56107.1]
GH105
  AU23_06345 [AHO54540.1]
GH108
  AU23_08105 [AHO54835.1]
  AU23_00075 [AHO53481.1]
GH127
  AU23_20360 [AHO56940.1]
GH186
  AU23_10970 (MdoG) [AHO55343.1]
  AU23_08295 (MdoD) [AHO54869.1]
GHnc
  AU23_21040 [AHO57052.1]
  AU23_10690 [AHO55293.1]
GT1
  AU23_15195 [AHO56053.1]
GT2
  AU23_03000 [AHO53990.1]
  AU23_11905 [AHO55501.1]
  AU23_11775 [AHO55476.1]
  AU23_10965 [AHO55342.1]
  AU23_20530 [AHO56970.1]
  AU23_11765 [AHO55474.1]
  AU23_11925 [AHO55505.1]
  AU23_12900 [AHO55675.1]
  AU23_19995 (BcsA) [AHO56877.1]
  AU23_13465 (short fragment) [AHO55771.1]
GT4
  AU23_20605 [AHO56985.1]
  AU23_20590 [AHO56982.1]
  AU23_11880 [AHO55496.1]
  AU23_11770 [AHO55475.1]
  AU23_20565 [AHO56977.1]
  AU23_11850 [AHO55490.1]
GT5
  AU23_19530 (GlgA) [AHO56795.1]
GT8
  AU23_20580 [AHO56980.1]
  AU23_20585 [AHO56981.1]
GT9
  AU23_20550 [AHO56974.1]
  AU23_20555 [AHO56975.1]
  AU23_20610 [AHO56986.1]
GT19
  AU23_01330 (LpxB) [AHO53701.1]
GT20
  AU23_06250 [AHO54524.1]
GT26
  AU23_21735 [AHO57171.1]
GT28
  AU23_00745 (MurG) [AHO53595.1]
GT30
  AU23_20615 [AHO56987.1]
GT35
  AU23_19525 [AHO56794.1]
  AU23_19430 [AHO56775.1]
GT51
  AU23_14285 [AHO55903.1]
  AU23_19310 (MrcA) [AHO56754.1]
  AU23_18355 (MtgA) [AHO56596.1]
  AU23_01115 (MrcB) [AHO53660.1]
GT56
  AU23_21725 [AHO57169.1]
GT73
  AU23_20570 [AHO56978.1]
GT83
  AU23_12915 (ArnT) [AHO55678.1]
GT119
  AU23_00740 [AHO53594.1]
  AU23_03415 [AHO54064.1]
GT120
  AU23_21730 [AHO57170.1]
GT121
  AU23_20560 [AHO56976.1]
GTnc
  AU23_11915 [AHO55503.1]
  AU23_23060 [AHO57377.1]
CE8
  AU23_04195 [AHO54185.1]
CE9
  AU23_03670 (NagA) [AHO54100.1]
CE11
  AU23_00775 (LpxC) [AHO53601.1]
CBM34+GH13
  AU23_02165 [AHO53841.1]
CBM48+GH13
  AU23_19540 [AHO56797.1]
  AU23_08655 [AHO54935.1]
  AU23_19545 [AHO56798.1]
  AU23_08645 [AHO54933.1]
CBM50
  AU23_16710 [AHO56318.1]
  AU23_16035 (NlpD) [AHO56201.1]
  AU23_06455 [AHO54561.1]
  AU23_15315 [AHO56074.1]